Organism: Stieleria neptunia. Proteins placed by automatic annotation (unreviewed entries).

Sub-pathway: succinyl-CoA from propanoyl-CoA
Step 1 of 3: propionyl-CoA carboxylase (EC 6.4.1.3). Genes: accA1 (Enr13x_12750, A0A518HKQ9)
  propanoyl-CoA + hydrogencarbonate + ATP = (S)-methylmalonyl-CoA + ADP + phosphate + H(+) [RHEA:23720]

Pathway: propanoyl-CoA degradation (metabolic intermediate metabolism) in Stieleria neptunia.
